Organism: Streptomyces paradoxus. Proteins placed by automatic annotation (unreviewed entries).

Other members. Genes: HNR57_000318 (A0A7W9WEV6)

Pathway: hopanoid biosynthesis (secondary metabolite biosynthesis) in Streptomyces paradoxus.
